Organism: Streptomyces triticiradicis. Proteins placed by automatic annotation (unreviewed entries).

Sub-pathway: D-fructose 6-phosphate from N-acetylneuraminate
Step 5 of 5: glucosamine-6-phosphate deaminase (EC 3.5.99.6). Genes: nagB (F8144_31405, A0A7J5D7W3)
  alpha-D-glucosamine 6-phosphate + H2O = beta-D-fructose 6-phosphate + NH4(+) [RHEA:12172]

Pathway: N-acetylneuraminate degradation (amino-sugar metabolism) in Streptomyces triticiradicis.
